Molybdopterin biosynthesis in Duganella sacchari

Class: Cofactor biosynthesis. Proteins placed by automatic annotation (unreviewed entries).

Member: molybdopterin synthase (EC 2.8.1.12). Genes: SAMN05192549_10441 (A0A1M7NLH0)
  2 [molybdopterin-synthase sulfur-carrier protein]-C-terminal-Gly-aminoethanethioate + cyclic pyranopterin phosphate + H2O = molybdopterin + 2 [molybdopterin-synthase sulfur-carrier protein]-C-terminal Gly-Gly + 2 H(+) [RHEA:26333]
Member: molybdopterin adenylyltransferase (EC 2.7.7.75). Genes: SAMN05192549_106372 (A0A1M7Q9E6)
  molybdopterin + ATP + H(+) = adenylyl-molybdopterin + diphosphate [RHEA:31331]
Member: molybdopterin molybdotransferase (EC 2.10.1.1). Genes: SAMN05192549_10269 (A0A1M7KFP1)
  adenylyl-molybdopterin + molybdate = Mo-molybdopterin + AMP + H(+) [RHEA:35047]
Member: molybdopterin molybdotransferase (EC 2.10.1.1); molybdenum cofactor guanylyltransferase (EC 2.7.7.77). Genes: mobA (SAMN05192549_101760, A0A1M7JCC8)
  adenylyl-molybdopterin + molybdate = Mo-molybdopterin + AMP + H(+) [RHEA:35047]
  Mo-molybdopterin + GTP + H(+) = Mo-molybdopterin guanine dinucleotide + diphosphate [RHEA:34243]
Member: GTP 3',8-cyclase (EC 4.1.99.22). Genes: moaA (SAMN05192549_101759, A0A1M7JDR5)
  GTP + AH2 + S-adenosyl-L-methionine = (8S)-3',8-cyclo-7,8-dihydroguanosine 5'-triphosphate + 5'-deoxyadenosine + L-methionine + A + H(+) [RHEA:49576]
Member: cyclic pyranopterin monophosphate synthase (EC 4.6.1.17). Genes: moaC (SAMN05192549_106245, A0A1M7Q612)
  (8S)-3',8-cyclo-7,8-dihydroguanosine 5'-triphosphate = cyclic pyranopterin phosphate + diphosphate [RHEA:49580]
Other members. Genes: SAMN05192549_10270 (A0A1M7KEQ4)
